Organism: Trifolium pratense
Source: PlantRegMap
Method: promoter scan with the factor's binding motif, no further support

Genes with the motif in their promoter (428):
Tp57577_TGAC_v2_gene19784, Tp57577_TGAC_v2_gene35879, Tp57577_TGAC_v2_gene11868, Tp57577_TGAC_v2_gene40094, Tp57577_TGAC_v2_gene28493, Tp57577_TGAC_v2_gene4287, Tp57577_TGAC_v2_gene27773, Tp57577_TGAC_v2_gene30205, Tp57577_TGAC_v2_gene2779, Tp57577_TGAC_v2_gene2616, Tp57577_TGAC_v2_gene16817, Tp57577_TGAC_v2_gene33273, Tp57577_TGAC_v2_gene40597, Tp57577_TGAC_v2_gene3046, Tp57577_TGAC_v2_gene22502, Tp57577_TGAC_v2_gene24235, Tp57577_TGAC_v2_gene7061, Tp57577_TGAC_v2_gene20699, Tp57577_TGAC_v2_gene21169, Tp57577_TGAC_v2_gene3570, Tp57577_TGAC_v2_gene19141, Tp57577_TGAC_v2_gene21952, Tp57577_TGAC_v2_gene35881, Tp57577_TGAC_v2_gene4121, Tp57577_TGAC_v2_gene25462,
Tp57577_TGAC_v2_gene19383, Tp57577_TGAC_v2_gene1075, Tp57577_TGAC_v2_gene16446, Tp57577_TGAC_v2_gene166, Tp57577_TGAC_v2_gene15423, Tp57577_TGAC_v2_gene30201, Tp57577_TGAC_v2_gene14252, Tp57577_TGAC_v2_gene39483, Tp57577_TGAC_v2_gene40836, Tp57577_TGAC_v2_gene543, Tp57577_TGAC_v2_gene12820, Tp57577_TGAC_v2_gene1849, Tp57577_TGAC_v2_gene23829, Tp57577_TGAC_v2_gene24105, Tp57577_TGAC_v2_gene7841, Tp57577_TGAC_v2_gene9512, Tp57577_TGAC_v2_gene23715, Tp57577_TGAC_v2_gene31485, Tp57577_TGAC_v2_gene10632, Tp57577_TGAC_v2_gene18227, Tp57577_TGAC_v2_gene21640, Tp57577_TGAC_v2_gene35330, Tp57577_TGAC_v2_gene6644, Tp57577_TGAC_v2_gene12516, Tp57577_TGAC_v2_gene29796,
Tp57577_TGAC_v2_gene7526, Tp57577_TGAC_v2_gene1144, Tp57577_TGAC_v2_gene35660, Tp57577_TGAC_v2_gene22620, Tp57577_TGAC_v2_gene9463, Tp57577_TGAC_v2_gene25666, Tp57577_TGAC_v2_gene14646, Tp57577_TGAC_v2_gene4247, Tp57577_TGAC_v2_gene30787, Tp57577_TGAC_v2_gene5351, Tp57577_TGAC_v2_gene21834, Tp57577_TGAC_v2_gene1532, Tp57577_TGAC_v2_gene2381, Tp57577_TGAC_v2_gene17210, Tp57577_TGAC_v2_gene33698, Tp57577_TGAC_v2_gene20203, Tp57577_TGAC_v2_gene5061, Tp57577_TGAC_v2_gene33136, Tp57577_TGAC_v2_gene38084, Tp57577_TGAC_v2_gene15295, Tp57577_TGAC_v2_gene37989, Tp57577_TGAC_v2_gene5340, Tp57577_TGAC_v2_gene31125, Tp57577_TGAC_v2_gene26608, Tp57577_TGAC_v2_gene370,
Tp57577_TGAC_v2_gene14233, Tp57577_TGAC_v2_gene7552, Tp57577_TGAC_v2_gene14750, Tp57577_TGAC_v2_gene15974, Tp57577_TGAC_v2_gene2554, Tp57577_TGAC_v2_gene3066, Tp57577_TGAC_v2_gene2180, Tp57577_TGAC_v2_gene20993, Tp57577_TGAC_v2_gene24188, Tp57577_TGAC_v2_gene30760, Tp57577_TGAC_v2_gene28150, Tp57577_TGAC_v2_gene4975, Tp57577_TGAC_v2_gene31007, Tp57577_TGAC_v2_gene8921, Tp57577_TGAC_v2_gene27674, Tp57577_TGAC_v2_gene28980, Tp57577_TGAC_v2_gene336, Tp57577_TGAC_v2_gene13631, Tp57577_TGAC_v2_gene21335, Tp57577_TGAC_v2_gene4725, Tp57577_TGAC_v2_gene29047, Tp57577_TGAC_v2_gene22269, Tp57577_TGAC_v2_gene5210, Tp57577_TGAC_v2_gene6907, Tp57577_TGAC_v2_gene20056,
Tp57577_TGAC_v2_gene7767, Tp57577_TGAC_v2_gene38790, Tp57577_TGAC_v2_gene26406, Tp57577_TGAC_v2_gene35931, Tp57577_TGAC_v2_gene8156, Tp57577_TGAC_v2_gene4447, Tp57577_TGAC_v2_gene13537, Tp57577_TGAC_v2_gene24998, Tp57577_TGAC_v2_gene30495, Tp57577_TGAC_v2_gene7171, Tp57577_TGAC_v2_gene24364, Tp57577_TGAC_v2_gene21603, Tp57577_TGAC_v2_gene11318, Tp57577_TGAC_v2_gene32850, Tp57577_TGAC_v2_gene39810, Tp57577_TGAC_v2_gene37212, Tp57577_TGAC_v2_gene19060, Tp57577_TGAC_v2_gene36393, Tp57577_TGAC_v2_gene21898, Tp57577_TGAC_v2_gene33426, Tp57577_TGAC_v2_gene31874, Tp57577_TGAC_v2_gene29558, Tp57577_TGAC_v2_gene37321, Tp57577_TGAC_v2_gene39267, Tp57577_TGAC_v2_gene27363,
Tp57577_TGAC_v2_gene6298, Tp57577_TGAC_v2_gene26177, Tp57577_TGAC_v2_gene32262, Tp57577_TGAC_v2_gene20846, Tp57577_TGAC_v2_gene21631, Tp57577_TGAC_v2_gene27380, Tp57577_TGAC_v2_gene3203, Tp57577_TGAC_v2_gene32031, Tp57577_TGAC_v2_gene11658, Tp57577_TGAC_v2_gene31162, Tp57577_TGAC_v2_gene20249, Tp57577_TGAC_v2_gene37394, Tp57577_TGAC_v2_gene31124, Tp57577_TGAC_v2_gene11313, Tp57577_TGAC_v2_gene20637, Tp57577_TGAC_v2_gene36586, Tp57577_TGAC_v2_gene18230, Tp57577_TGAC_v2_gene8866, Tp57577_TGAC_v2_gene32663, Tp57577_TGAC_v2_gene1152, Tp57577_TGAC_v2_gene24678, Tp57577_TGAC_v2_gene32124, Tp57577_TGAC_v2_gene33464, Tp57577_TGAC_v2_gene20779, Tp57577_TGAC_v2_gene11388,
Tp57577_TGAC_v2_gene31689, Tp57577_TGAC_v2_gene343, Tp57577_TGAC_v2_gene11225, Tp57577_TGAC_v2_gene34036, Tp57577_TGAC_v2_gene599, Tp57577_TGAC_v2_gene4477, Tp57577_TGAC_v2_gene20916, Tp57577_TGAC_v2_gene37721, Tp57577_TGAC_v2_gene22605, Tp57577_TGAC_v2_gene37492, Tp57577_TGAC_v2_gene4967, Tp57577_TGAC_v2_gene38542, Tp57577_TGAC_v2_gene3127, Tp57577_TGAC_v2_gene13917, Tp57577_TGAC_v2_gene29374, Tp57577_TGAC_v2_gene12081, Tp57577_TGAC_v2_gene34126, Tp57577_TGAC_v2_gene36262, Tp57577_TGAC_v2_gene19059, Tp57577_TGAC_v2_gene25037, Tp57577_TGAC_v2_gene22172, Tp57577_TGAC_v2_gene22483, Tp57577_TGAC_v2_gene34493, Tp57577_TGAC_v2_gene9899, Tp57577_TGAC_v2_gene34709,
Tp57577_TGAC_v2_gene1878, Tp57577_TGAC_v2_gene30501, Tp57577_TGAC_v2_gene15715, Tp57577_TGAC_v2_gene15790, Tp57577_TGAC_v2_gene39107, Tp57577_TGAC_v2_gene21281, Tp57577_TGAC_v2_gene15546, Tp57577_TGAC_v2_gene12242, Tp57577_TGAC_v2_gene16381, Tp57577_TGAC_v2_gene32496, Tp57577_TGAC_v2_gene22246, Tp57577_TGAC_v2_gene33998, Tp57577_TGAC_v2_gene1272, Tp57577_TGAC_v2_gene23402, Tp57577_TGAC_v2_gene2217, Tp57577_TGAC_v2_gene7887, Tp57577_TGAC_v2_gene27274, Tp57577_TGAC_v2_gene25846, Tp57577_TGAC_v2_gene37742, Tp57577_TGAC_v2_gene21461, Tp57577_TGAC_v2_gene2502, Tp57577_TGAC_v2_gene29608, Tp57577_TGAC_v2_gene17439, Tp57577_TGAC_v2_gene5854, Tp57577_TGAC_v2_gene26087,
Tp57577_TGAC_v2_gene8271, Tp57577_TGAC_v2_gene5559, Tp57577_TGAC_v2_gene22789, Tp57577_TGAC_v2_gene3257, Tp57577_TGAC_v2_gene34868, Tp57577_TGAC_v2_gene19859, Tp57577_TGAC_v2_gene35271, Tp57577_TGAC_v2_gene15104, Tp57577_TGAC_v2_gene39354, Tp57577_TGAC_v2_gene24496, Tp57577_TGAC_v2_gene13320, Tp57577_TGAC_v2_gene5128, Tp57577_TGAC_v2_gene28903, Tp57577_TGAC_v2_gene5133, Tp57577_TGAC_v2_gene38367, Tp57577_TGAC_v2_gene6757, Tp57577_TGAC_v2_gene25639, Tp57577_TGAC_v2_gene22510, Tp57577_TGAC_v2_gene18278, Tp57577_TGAC_v2_gene24353, Tp57577_TGAC_v2_gene2796, Tp57577_TGAC_v2_gene20610, Tp57577_TGAC_v2_gene8647, Tp57577_TGAC_v2_gene21842, Tp57577_TGAC_v2_gene21610,
Tp57577_TGAC_v2_gene6824, Tp57577_TGAC_v2_gene34572, Tp57577_TGAC_v2_gene33456, Tp57577_TGAC_v2_gene4128, Tp57577_TGAC_v2_gene22611, Tp57577_TGAC_v2_gene38904, Tp57577_TGAC_v2_gene24210, Tp57577_TGAC_v2_gene8670, Tp57577_TGAC_v2_gene22901, Tp57577_TGAC_v2_gene33340, Tp57577_TGAC_v2_gene2689, Tp57577_TGAC_v2_gene29820, Tp57577_TGAC_v2_gene17427, Tp57577_TGAC_v2_gene15783, Tp57577_TGAC_v2_gene9891, Tp57577_TGAC_v2_gene9600, Tp57577_TGAC_v2_gene1973, Tp57577_TGAC_v2_gene17594, Tp57577_TGAC_v2_gene11927, Tp57577_TGAC_v2_gene21663, Tp57577_TGAC_v2_gene16078, Tp57577_TGAC_v2_gene28571, Tp57577_TGAC_v2_gene6528, Tp57577_TGAC_v2_gene1442, Tp57577_TGAC_v2_gene27011,
Tp57577_TGAC_v2_gene18137, Tp57577_TGAC_v2_gene27906, Tp57577_TGAC_v2_gene27170, Tp57577_TGAC_v2_gene18804, Tp57577_TGAC_v2_gene26286, Tp57577_TGAC_v2_gene2555, Tp57577_TGAC_v2_gene19848, Tp57577_TGAC_v2_gene24668, Tp57577_TGAC_v2_gene1441, Tp57577_TGAC_v2_gene5352, Tp57577_TGAC_v2_gene875, Tp57577_TGAC_v2_gene30900, Tp57577_TGAC_v2_gene28303, Tp57577_TGAC_v2_gene6115, Tp57577_TGAC_v2_gene24079, Tp57577_TGAC_v2_gene25126, Tp57577_TGAC_v2_gene14632, Tp57577_TGAC_v2_gene22436, Tp57577_TGAC_v2_gene11286, Tp57577_TGAC_v2_gene7223, Tp57577_TGAC_v2_gene23879, Tp57577_TGAC_v2_gene23613, Tp57577_TGAC_v2_gene38276, Tp57577_TGAC_v2_gene37576, Tp57577_TGAC_v2_gene39281,
Tp57577_TGAC_v2_gene46, Tp57577_TGAC_v2_gene22732, Tp57577_TGAC_v2_gene15542, Tp57577_TGAC_v2_gene1815, Tp57577_TGAC_v2_gene13724, Tp57577_TGAC_v2_gene33923, Tp57577_TGAC_v2_gene3536, Tp57577_TGAC_v2_gene9904, Tp57577_TGAC_v2_gene11247, Tp57577_TGAC_v2_gene32260, Tp57577_TGAC_v2_gene5469, Tp57577_TGAC_v2_gene39054, Tp57577_TGAC_v2_gene25405, Tp57577_TGAC_v2_gene39077, Tp57577_TGAC_v2_gene8291, Tp57577_TGAC_v2_gene20704, Tp57577_TGAC_v2_gene15103, Tp57577_TGAC_v2_gene9424, Tp57577_TGAC_v2_gene28276, Tp57577_TGAC_v2_gene11801, Tp57577_TGAC_v2_gene2984, Tp57577_TGAC_v2_gene37152, Tp57577_TGAC_v2_gene15757, Tp57577_TGAC_v2_gene29995, Tp57577_TGAC_v2_gene28451,
Tp57577_TGAC_v2_gene18530, Tp57577_TGAC_v2_gene40226, Tp57577_TGAC_v2_gene32, Tp57577_TGAC_v2_gene37213, Tp57577_TGAC_v2_gene21887, Tp57577_TGAC_v2_gene22089, Tp57577_TGAC_v2_gene12135, Tp57577_TGAC_v2_gene4056, Tp57577_TGAC_v2_gene27469, Tp57577_TGAC_v2_gene19646, Tp57577_TGAC_v2_gene31824, Tp57577_TGAC_v2_gene4228, Tp57577_TGAC_v2_gene38739, Tp57577_TGAC_v2_gene24688, Tp57577_TGAC_v2_gene21385, Tp57577_TGAC_v2_gene32406, Tp57577_TGAC_v2_gene32357, Tp57577_TGAC_v2_gene31078, Tp57577_TGAC_v2_gene30462, Tp57577_TGAC_v2_gene9933, Tp57577_TGAC_v2_gene29430, Tp57577_TGAC_v2_gene19118, Tp57577_TGAC_v2_gene15362, Tp57577_TGAC_v2_gene21038, Tp57577_TGAC_v2_gene33268,
Tp57577_TGAC_v2_gene33739, Tp57577_TGAC_v2_gene11212, Tp57577_TGAC_v2_gene36758, Tp57577_TGAC_v2_gene9371, Tp57577_TGAC_v2_gene17990, Tp57577_TGAC_v2_gene25202, Tp57577_TGAC_v2_gene33588, Tp57577_TGAC_v2_gene40263, Tp57577_TGAC_v2_gene5165, Tp57577_TGAC_v2_gene9784, Tp57577_TGAC_v2_gene32895, Tp57577_TGAC_v2_gene6723, Tp57577_TGAC_v2_gene25759, Tp57577_TGAC_v2_gene14765, Tp57577_TGAC_v2_gene18057, Tp57577_TGAC_v2_gene31776, Tp57577_TGAC_v2_gene30837, Tp57577_TGAC_v2_gene24371, Tp57577_TGAC_v2_gene16238, Tp57577_TGAC_v2_gene984, Tp57577_TGAC_v2_gene1104, Tp57577_TGAC_v2_gene17349, Tp57577_TGAC_v2_gene12252, Tp57577_TGAC_v2_gene12788, Tp57577_TGAC_v2_gene38604,
Tp57577_TGAC_v2_gene21712, Tp57577_TGAC_v2_gene15435, Tp57577_TGAC_v2_gene30727, Tp57577_TGAC_v2_gene11484, Tp57577_TGAC_v2_gene25220, Tp57577_TGAC_v2_gene13554, Tp57577_TGAC_v2_gene9297, Tp57577_TGAC_v2_gene17625, Tp57577_TGAC_v2_gene10708, Tp57577_TGAC_v2_gene33934, Tp57577_TGAC_v2_gene8802, Tp57577_TGAC_v2_gene13778, Tp57577_TGAC_v2_gene33777, Tp57577_TGAC_v2_gene7576, Tp57577_TGAC_v2_gene35377, Tp57577_TGAC_v2_gene2563, Tp57577_TGAC_v2_gene13373, Tp57577_TGAC_v2_gene35155, Tp57577_TGAC_v2_gene39076, Tp57577_TGAC_v2_gene28279, Tp57577_TGAC_v2_gene40265, Tp57577_TGAC_v2_gene37802, Tp57577_TGAC_v2_gene27439, Tp57577_TGAC_v2_gene10116, Tp57577_TGAC_v2_gene21378,
Tp57577_TGAC_v2_gene38272, Tp57577_TGAC_v2_gene19182, Tp57577_TGAC_v2_gene22686, Tp57577_TGAC_v2_gene14430, Tp57577_TGAC_v2_gene29243, Tp57577_TGAC_v2_gene7305, Tp57577_TGAC_v2_gene11168, Tp57577_TGAC_v2_gene36890, Tp57577_TGAC_v2_gene40004, Tp57577_TGAC_v2_gene1766, Tp57577_TGAC_v2_gene27339, Tp57577_TGAC_v2_gene32512, Tp57577_TGAC_v2_gene6851, Tp57577_TGAC_v2_gene12733, Tp57577_TGAC_v2_gene1455, Tp57577_TGAC_v2_gene2857, Tp57577_TGAC_v2_gene23749, Tp57577_TGAC_v2_gene17519, Tp57577_TGAC_v2_gene37440, Tp57577_TGAC_v2_gene7238, Tp57577_TGAC_v2_gene25635, Tp57577_TGAC_v2_gene9173, Tp57577_TGAC_v2_gene39739, Tp57577_TGAC_v2_gene10490, Tp57577_TGAC_v2_gene40868,
Tp57577_TGAC_v2_gene20356, Tp57577_TGAC_v2_gene33836, Tp57577_TGAC_v2_gene966, Tp57577_TGAC_v2_gene15720, Tp57577_TGAC_v2_gene31130, Tp57577_TGAC_v2_gene2977, Tp57577_TGAC_v2_gene13883, Tp57577_TGAC_v2_gene32061, Tp57577_TGAC_v2_gene30306, Tp57577_TGAC_v2_gene17037, Tp57577_TGAC_v2_gene28102, Tp57577_TGAC_v2_gene1154, Tp57577_TGAC_v2_gene31027, Tp57577_TGAC_v2_gene16935, Tp57577_TGAC_v2_gene18329, Tp57577_TGAC_v2_gene22022, Tp57577_TGAC_v2_gene25393, Tp57577_TGAC_v2_gene33635, Tp57577_TGAC_v2_gene15184, Tp57577_TGAC_v2_gene5462, Tp57577_TGAC_v2_gene34049, Tp57577_TGAC_v2_gene24306, Tp57577_TGAC_v2_gene27746, Tp57577_TGAC_v2_gene25801, Tp57577_TGAC_v2_gene28703,
Tp57577_TGAC_v2_gene2761, Tp57577_TGAC_v2_gene21282, Tp57577_TGAC_v2_gene9426

Regulon: Tp57577_TGAC_v2_gene25292 targets
